Glutathione metabolism in Labrys okinawensis

Class: Sulfur metabolism. Proteins placed by automatic annotation (unreviewed entries).

Member: gamma-glutamyltransferase (EC 2.3.2.2); glutathione gamma-glutamate hydrolase (EC 3.4.19.13). Genes: ggt (C5L14_23570, A0A2S9Q6J9)
  an N-terminal (5-L-glutamyl)-[peptide] + an alpha-amino acid = 5-L-glutamyl amino acid + an N-terminal L-alpha-aminoacyl-[peptide] [RHEA:23904]
  glutathione + H2O = L-cysteinylglycine + L-glutamate [RHEA:28807]
  an S-substituted glutathione + H2O = an S-substituted L-cysteinylglycine + L-glutamate [RHEA:59468]
Member: gamma-glutamyltransferase (EC 2.3.2.2); glutathione gamma-glutamate hydrolase (EC 3.4.19.13). Genes: ggt (C5L14_03760, A0A2S9QGE9)
  an N-terminal (5-L-glutamyl)-[peptide] + an alpha-amino acid = 5-L-glutamyl amino acid + an N-terminal L-alpha-aminoacyl-[peptide] [RHEA:23904]
  an S-substituted glutathione + H2O = an S-substituted L-cysteinylglycine + L-glutamate [RHEA:59468]
  glutathione + H2O = L-cysteinylglycine + L-glutamate [RHEA:28807]
